EMBL GEMs Desulfatitalea tepidiphila S28bF: genome-scale metabolic model of Desulfatitalea tepidiphila S28bF
Built automatically with CarveMe from the RefSeq genome (Machado et al. 2018, PMID 30192979).

The model has 1596 reactions, 1180 metabolites and 834 genes. Metabolites by compartment: cytosol 858, periplasm 193, extracellular space 129.
The model file names no subsystems; reactions are grouped by the subsystem or pathway that their identifiers have in BiGG, VMH, KEGG or MetaCyc, so a group may be only a fragment of its pathway.

Subsystems (reactions, genes):
- Exchange and demand reactions: 131, 0
- Glycerophospholipid metabolism: 125, 22
- Transport, Inner Membrane: 118, 65
- Cofactor and Prosthetic Group Biosynthesis: 113, 93
- Cell Envelope Biosynthesis: 111, 49
- Nucleotide Salvage Pathway: 86, 47
- Alternate Carbon Metabolism: 76, 72
- Transport, Outer Membrane Porin: 68, 4
- Transport: 59, 62
- Lipopolysaccharide Biosynthesis / Recycling: 53, 25
- Membrane Lipid Metabolism: 51, 36
- Arginine and proline metabolism: 33, 23
- Inorganic Ion Transport and Metabolism: 32, 23
- Murein Recycling: 31, 19
- Purine and Pyrimidine Biosynthesis: 25, 28
- Tyrosine, Tryptophan, and Phenylalanine Metabolism: 23, 33
- Transport, extracellular: 21, 24
- Reactions with no subsystem: 21, 16
- Glycolysis / Gluconeogenesis: 19, 33
- Valine, leucine, and isoleucine metabolism: 17, 15
- Transport, Outer Membrane: 17, 10
- Oxidative Phosphorylation: 16, 22
- Aromatic Compound degradation: 13, 8
- Methionine Metabolism: 13, 11
- Threonine and Lysine Metabolism: 13, 10
- Amino Acid Metabolism: 12, 12
- Murein Biosynthesis: 12, 8
- Citric Acid Cycle: 11, 16
- Vitamins and Cofactor Biosynthesis: 11, 9
- Folate Metabolism: 11, 10
- Energy Metabolism: 11, 16
- Cysteine Metabolism: 10, 14
- Histidine metabolism: 9, 11
- Membrane Metabolism: 9, 3
- Pyruvate metabolism: 8, 11
- Nitrogen metabolism: 8, 5
- Amino acids and related molecules: 8, 4
- Central Metabolism: 8, 11
- Lipids: 7, 6
- Pentose phosphate pathway: 7, 5
- Glycine and Serine Metabolism: 7, 8
- Aromatic Compounds Degradation, B Ketoadipate pathway: 6, 3
- Alanine and Aspartate Metabolism: 6, 13
- Carbohydrates and related molecules: 6, 2
- Glutamate metabolism: 6, 7
- NAD Metabolism: 6, 4
- Lysine metabolism: 5, 4
- Valine, leucine and isoleucine degradation: 5, 5
- Butanoate metabolism: 4, 2
- Methylglyoxal Metabolism: 4, 6
- Wood Ljungadhl Pathway: 4, 13
- Fatty acid synthesis: 4, 2
- Anaplerotic Reactions: 4, 4
- Sulfur metabolism: 4, 2
- Aromatic Acid Breakdown: 3, 3
- Fatty Acid Degradation: 3, 5
- TCA cycle: 3, 5
- Glycine, serine and threonine metabolism: 3, 4
- 4 hydroxyphenylacetate catabolism: 3, 3
- Nucleotides: 3, 3
- Pyrimidine metabolism: 3, 4
- Folate biosynthesis: 3, 2
- Fatty acid activation: 3, 5
- PHAs Metabolism: 2, 1
- Tyrosine metabolism: 2, 3
- Propanoate metabolism: 2, 5
- Glycerolipid metabolism: 2, 3
- Redox Metabolism: 2, 2
- Tryptophan metabolism: 2, 3
- Other Amino Acid Metabolism: 2, 3
- Alternate Carbon and Nitrogen source, Amines and Polyamines Metabolism: 2, 2
- Nucleotide Metabolism: 2, 2
- Secondary transporters: 2, 1
- Riboflavin metabolism: 2, 1
- Polyprenyl Metabolism: 2, 1
- Phosphate and sulfur: 2, 0
- Membrane bioenergetics: 2, 3
- Putative Transporters: 2, 1
- Glyoxylate and dicarboxylate metabolism: 2, 4
- Fructose and mannose metabolism: 2, 2
- Biomass and maintenance functions: 2, 3
- Gluconeogenesis: 2, 2
- Glycine, serine, alanine, and threonine metabolism: 2, 1
- Benzoate degradation: 1, 3
- Aminosugars metabolism: 1, 0
- Carbohydrate Metabolism: 1, 0
- Transport of unknown mechanism: 1, 0
- Thiamine metabolism: 1, 0
- Stickland Reaction: 1, 1
- Ubiquinone Biosynthesis: 1, 1
- Other function: 1, 1
- Pyrimidine catabolism: 1, 1
- Fatty Acid Metabolism: 1, 0
- One carbon pool by folate: 1, 2
- Calvin cycle/Pentose phosphate pathway: 1, 0
- Nitrite metabolism: 1, 1
- Fatty acid elongation: 1, 2
- Channel-type facilitator: 1, 6
- Anaplerotic Pathway: 1, 3
- Inositol phosphate metabolism: 1, 3
- Nicotinate and nicotinamide metabolism: 1, 1
- Other: 1, 0
- Nitrate Reduction Pathway: 1, 0
- Photorespiration/Glyoxylate Degredation: 1, 1
- Cofactor Metabolism: 1, 1
- Glycogen and sucrose metabolism: 1, 1
- Oxidoreduction of electron transfer metabolites: 1, 1
- SUCC transport: 1, 1
- Photosynthesis: 1, 2
- Lipopolysaccharide biosynthesis: 1, 1
- Cofactor and Prosthetic Group Metabolism: 1, 3
- ATP-driven transport: 1, 8
- Aminosugar metabolism: 1, 1
- UREA CYCLE: 1, 0

Biomass reaction Biomass reaction: 0.000215957 10-Formyltetrahydrofolate + 0.497466 L-Alanine + 0.000215957 S-Adenosyl-L-methionine + 0.286451 L-Arginine + 0.233442 L-Asparagine + 0.233442 L-Aspartate + 52.4155 ATP + 0.00504062 Calcium + 0.00504062 Chloride + 0.000557809 Coenzyme A + 9.68419e-05 Co2+ + 0.129292 CTP + 0.000686609 Cu2+ + 0.0886878 L-Cysteine + 0.0253397 DATP + 0.0261638 DCTP + 0.0261638 DGTP + 0.0253397 DTTP + 0.000215957 Flavin adenine dinucleotide oxidized + 0.00650293 Fe2+ + 0.00756142 Fe3+ + 0.254849 L-Glutamine + 0.254849 L-Glutamate + 0.59329 Glycine + 0.208303 GTP + 47.0666 H2O + 0.0917461 L-Histidine + 0.281354 L-Isoleucine + 0.189029 Potassium + 0.436303 L-Leucine + 0.332324 L-Lysine + 0.148832 L-Methionine + 0.00840103 Magnesium + 0.000215957 5,10-Methylenetetrahydrofolate + 0.000669178 Mn2+ + 9.68419e-05 Menaquinol 8 + 0.00177318 Nicotinamide adenine dinucleotide + 0.000432883 Nicotinamide adenine dinucleotide phosphate + 0.179414 L-Phenylalanine + 0.214074 L-Proline + 0.000215957 Pyridoxal 5'-phosphate + 0.000215957 Riboflavin + 0.208977 L-Serine + 0.004201 Sulfate + 0.000215957 5,6,7,8-Tetrahydrofolate + 0.000215957 Thiamine diphosphate + 0.245675 L-Threonine + 0.0550478 L-Tryptophan + 0.133541 L-Tyrosine + 0.0968419 Undecaprenyl-diphospho-N-acetylmuramoyl-(N-acetylglucosamine)-L-ala-D-glu-meso-2,6-diaminopimeloyl-D-ala-D-ala + 0.139553 UTP + 0.409798 L-Valine + 0.000330231 Zinc => 52.2462 ADP + 52.2462 H+ + 52.242 Phosphate + 0.749462 Diphosphate